Organism: Dethiosulfovibrio salsuginis. Proteins placed by automatic annotation (unreviewed entries).

Member: glucose-1-phosphate adenylyltransferase (EC 2.7.7.27). Genes: glgC (SAMN06275492_1453, A0A1X7L4N3)
  alpha-D-glucose 1-phosphate + ATP + H(+) = ADP-alpha-D-glucose + diphosphate [RHEA:12120]
Member: starch synthase (EC 2.4.1.21). Genes: glgA (SAMN06275492_1454, A0A1X7L5K6)
  [(1->4)-alpha-D-glucosyl](n) + ADP-alpha-D-glucose = [(1->4)-alpha-D-glucosyl](n+1) + ADP + H(+) [RHEA:18189]
Other members. Genes: glgB (SAMN06275492_1457, A0A1X7L4P9)

Pathway: glycogen biosynthesis (glycan biosynthesis) in Dethiosulfovibrio salsuginis.
